Glutathione biosynthesis in Aliigemmobacter aestuarii

Class: Sulfur metabolism. Proteins placed by automatic annotation (unreviewed entries).

Sub-pathway: glutathione from L-cysteine and L-glutamate
Step 2 of 2: glutathione synthase (EC 6.3.2.3). Genes: gshB (E7811_03975, A0A4S3MQY4)
  gamma-L-glutamyl-L-cysteine + glycine + ATP = glutathione + ADP + phosphate + H(+) [RHEA:13557]
